3-deoxy-D-manno-octulosonate biosynthesis in Rhizobium gallicum bv. gallicum R602sp

Class: Carbohydrate biosynthesis. Proteins placed by automatic annotation (unreviewed entries).

Sub-pathway: 3-deoxy-D-manno-octulosonate from D-ribulose 5-phosphate
Step 2 of 3: 3-deoxy-8-phosphooctulonate synthase (EC 2.5.1.55). Genes: kdsA (RGR602_CH01823, A0A0B4X358)
  D-arabinose 5-phosphate + phosphoenolpyruvate + H2O = 3-deoxy-alpha-D-manno-2-octulosonate-8-phosphate + phosphate [RHEA:14053]
